Organism: Trochodendron aralioides
Source: MapMan bin assignment (PLAZA 5.0)

Genes assigned to this bin (6):
TAR381G0118, TAR623G0154, TAR627G0339, TAR627G0694, TAR628G0876, TAR629G1505

MapMan bin: Chromatin organisation > post-translational histone modification > histone lysine methylation > AOD group histone demethylase activities > lysine-specific demethylase (LDL/KDM1)
Identifier: 12.3.3.7.1
Parent bin: Chromatin organisation > post-translational histone modification > histone lysine methylation > AOD group histone demethylase activities
